Galactose metabolism in Sutterella megalosphaeroides
Subsystem of 2259134.3 (emmamglass/Bacterial_Pathogens_GENRE_Database), a genome-scale metabolic model of Sutterella megalosphaeroides. It holds 3 reactions and 3 genes.
The model file names no subsystems; reactions are grouped by the subsystem or pathway that their identifiers have in BiGG, VMH, KEGG or MetaCyc, so a group may be only a fragment of its pathway.
Gene identifiers with a prefix, such as sutt:SUTMEG_00610, appear to be sequence matches in KEGG and can belong to other species.

1. 4-epimerase (rxn38829_c), EC 5.1.3.2
   UDP-glucose <=> UDP-galactose  (cytosol)
   Genes: sutt:SUTMEG_00610

2. Sucrose Alpha-Glucohydrolase (rxn33488_c), EC 3.2.1.10, 3.2.1.20, 3.2.1.26
   Sucrose + H2O <=> D-Fructose + ALPHA-D-GLUCOSE  (cytosol)
   Genes: dco:SAMEA4475696_1400

3. Galactan Galactohydrolase (rxn07043_c), EC 3.2.1.145, 3.2.1.23
   H2O => beta D-Galactose  (cytosol)
   Genes: arh:AHiyo8_44430

Genes: sutt:SUTMEG_00610, dco:SAMEA4475696_1400, arh:AHiyo8_44430